Pentose and glucuronate interconversions in Bifidobacterium pullorum LMG 21816
Subsystem of AGORA2 Bifidobacterium pullorum LMG 21816, a genome-scale metabolic model of Bifidobacterium pullorum LMG 21816, version 2.01. It holds 4 reactions and 4 genes.

reaction | equation | compartment | EC | gene rule | PMID
ABTOXy: L-arabinitol:NADP oxidoreductase | L-arabinitol + NADP+ <=> L-arabinose + H+ + NADPH | cytosol | 1.1.1.21 | BPULL_RS01755 | -
ARAI: L-arabinose isomerase | L-arabinose <=> L-Ribulose | cytosol | 5.3.1.4 | BPULL_RS06335 | -
RBP4E: L-ribulose-phosphate 4-epimerase | L-Ribulose 5-phosphate <=> D-xylulose 5-phosphate(2-) | cytosol | 5.1.3.4 | BPULL_RS06330 | -
XYLI1: xylose isomerase | aldehydo-D-xylose <=> D-xylulose | cytosol | 5.3.1.5 | BPULL_RS08580 | -